# Cellular respiration > tricarboxylic acid cycle

Organism: Physcomitrium patens
Source: MapMan bin assignment (MapMan store resource 542)

Cellular respiration > tricarboxylic acid cycle > citrate synthase (CSY4/5) (2):
- pp3c1_40030v3.1
- pp3c13_21410v3.1

Cellular respiration > tricarboxylic acid cycle > aconitase (ACO) (4):
pp3c1_670v3.1 pp3c15_25170v3.1 pp3c9_25990v3.1 pp3c15_25560v3.1

Cellular respiration > tricarboxylic acid cycle > isocitrate dehydrogenase heterodimer (6):
pp3c20_2020v3.1, pp3c24_19500v3.1, pp3c8_18310v3.1, pp3c15_3920v3.1, pp3c9_16040v3.1, pp3c9_4370v3.1

Cellular respiration > tricarboxylic acid cycle > 2-oxoglutarate dehydrogenase complex (6):
pp3c17_14660v3.1 pp3c23_7750v3.1 pp3c5_25640v3.1 pp3c6_18690v3.1 pp3c6_9160v3.1 pp3c7_22120v3.1

Cellular respiration > tricarboxylic acid cycle > succinyl-CoA ligase heterodimer (4):
pp3c20_5640v3.1, pp3c14_8260v3.1, pp3c6_7570v3.1, pp3c10_7710v3.1

Cellular respiration > tricarboxylic acid cycle > succinate dehydrogenase complex (12):
pp3c12_11350v3.1, pp3c16_25170v3.1, pp3c1_3190v3.1, pp3c1_6020v3.1, pp3c21_1560v3.1, pp3c23_5100v3.1, pp3c27_4920v3.1, pp3c6_24710v3.1, pp3c7_24330v3.1, pp3c7_6970v3.1, q1xgb9|q1xgb9_phypa, q1xgc0|q1xgc0_phypa

Cellular respiration > tricarboxylic acid cycle > fumarase (2):
- pp3c23_19500v3.1
- pp3c20_7140v3.1

Cellular respiration > tricarboxylic acid cycle > mitochondrial NAD-dependent malate dehydrogenase (2):
pp3c4_20940v3.1, pp3c12_8120v3.1

Cellular respiration > tricarboxylic acid cycle > mitochondrial NAD-dependent malic enzyme (1):
- pp3c11_26700v3.1

Identifier: 2.3
Parent bin: Cellular respiration
Child terms with annotated genes: Cellular respiration > tricarboxylic acid cycle > citrate synthase (CSY4/5) (2); Cellular respiration > tricarboxylic acid cycle > aconitase (ACO) (4); Cellular respiration > tricarboxylic acid cycle > isocitrate dehydrogenase heterodimer (6); Cellular respiration > tricarboxylic acid cycle > 2-oxoglutarate dehydrogenase complex (6); Cellular respiration > tricarboxylic acid cycle > succinyl-CoA ligase heterodimer (4); Cellular respiration > tricarboxylic acid cycle > succinate dehydrogenase complex (12); Cellular respiration > tricarboxylic acid cycle > fumarase (2); Cellular respiration > tricarboxylic acid cycle > mitochondrial NAD-dependent malate dehydrogenase (2); Cellular respiration > tricarboxylic acid cycle > mitochondrial NAD-dependent malic enzyme (1)
